Purine and Pyrimidine Biosynthesis in Nocardiopsis flavescens CGMCC 4 5723
Subsystem of EMBL GEMs Nocardiopsis flavescens CGMCC 4 5723, a genome-scale metabolic model of Nocardiopsis flavescens CGMCC 4 5723. It holds 20 reactions and 29 genes.
The model file names no subsystems; reactions are grouped by the subsystem or pathway that their identifiers have in BiGG, VMH, KEGG or MetaCyc, so a group may be only a fragment of its pathway.

1. Adenylosuccinate synthase, EC 6.3.4.4
   L-Aspartate + GTP + IMP → N6-(1,2-Dicarboxyethyl)-AMP + GDP + 2 H+ + Phosphate  (cytosol)
   Genes: WP_073376224.1 or WP_073380160.1

2. Adenylsuccinate lyase, EC 4.3.2.2
   N6-(1,2-Dicarboxyethyl)-AMP ⇌ AMP + Fumarate  (cytosol)
   Genes: WP_073374671.1

3. Adenylosuccinate lyase, EC 4.3.2.2
   (S)-2-[5-Amino-1-(5-phospho-D-ribosyl)imidazole-4-carboxamido]succinate ⇌ 5-Amino-1-(5-Phospho-D-ribosyl)imidazole-4-carboxamide + Fumarate  (cytosol)
   Genes: WP_073374671.1

4. Phosphoribosylaminoimidazolecarboxamide formyltransferase, EC 2.1.2.3
   10-Formyltetrahydrofolate + 5-Amino-1-(5-Phospho-D-ribosyl)imidazole-4-carboxamide ⇌ 5-Formamido-1-(5-phospho-D-ribosyl)imidazole-4-carboxamide + 5,6,7,8-Tetrahydrofolate  (cytosol)
   Genes: WP_073376912.1

5. IMP cyclohydrolase, EC 3.5.4.10
   H2O + IMP ⇌ 5-Formamido-1-(5-phospho-D-ribosyl)imidazole-4-carboxamide  (cytosol)
   Genes: WP_073376912.1

6. Phosphoribosylglycinamide formyltransferase, EC 2.1.2.2
   10-Formyltetrahydrofolate + N1-(5-Phospho-D-ribosyl)glycinamide ⇌ N2-Formyl-N1-(5-phospho-D-ribosyl)glycinamide + H+ + 5,6,7,8-Tetrahydrofolate  (cytosol)
   Genes: WP_073376914.1

7. Phosphoribosylformylglycinamidine synthase, EC 6.3.5.3
   ATP + N2-Formyl-N1-(5-phospho-D-ribosyl)glycinamide + L-Glutamine + H2O → ADP + 2-(Formamido)-N1-(5-phospho-D-ribosyl)acetamidine + L-Glutamate + H+ + Phosphate  (cytosol)
   Genes: WP_073373691.1 or (WP_073380647.1 and WP_073380649.1)

8. Phosphoribosylaminoimidazole synthase, EC 6.3.3.1
   ATP + 2-(Formamido)-N1-(5-phospho-D-ribosyl)acetamidine → ADP + 5-amino-1-(5-phospho-D-ribosyl)imidazole + 2 H+ + Phosphate  (cytosol)
   Genes: WP_073383932.1

9. Aspartate carbamoyltransferase, EC 2.1.3.2
   L-Aspartate + Carbamoyl phosphate → N-Carbamoyl-L-aspartate + H+ + Phosphate  (cytosol)
   Genes: WP_073384123.1

10. Dihydroorotase, EC 3.5.2.3
   (S)-Dihydroorotate + H2O ⇌ N-Carbamoyl-L-aspartate + H+  (cytosol)
   Genes: WP_073374594.1 or WP_073374908.1 or WP_073384124.1

11. CTP synthase (glutamine), EC 6.3.4.2
   ATP + L-Glutamine + H2O + UTP → ADP + CTP + L-Glutamate + 2 H+ + Phosphate  (cytosol)
   Genes: WP_073378137.1

12. Dihydoorotic acid dehydrogenase (quinone8)
   (S)-Dihydroorotate + Ubiquinone-8 → Orotate + Ubiquinol-8  (cytosol)
   Genes: WP_073376173.1

13. Orotate phosphoribosyltransferase, EC 2.4.2.10
   Orotidine 5'-phosphate + Diphosphate ⇌ Orotate + 5-Phospho-alpha-D-ribose 1-diphosphate  (cytosol)
   Genes: WP_073380164.1

14. Glutamine phosphoribosyldiphosphate amidotransferase, EC 2.4.2.14
   L-Glutamine + H2O + 5-Phospho-alpha-D-ribose 1-diphosphate → L-Glutamate + Diphosphate + 5-Phospho-beta-D-ribosylamine  (cytosol)
   Genes: WP_073378231.1 or WP_073383933.1

15. Phosphoribosylglycinamide synthase, EC 6.3.4.13
   ATP + Glycine + 5-Phospho-beta-D-ribosylamine ⇌ ADP + N1-(5-Phospho-D-ribosyl)glycinamide + H+ + Phosphate  (cytosol)
   Genes: WP_073380159.1

16. Dihydroorotic acid (menaquinone-8)
   (S)-Dihydroorotate + Menaquinone 8 → Menaquinol 8 + Orotate  (cytosol)
   Genes: WP_073376173.1 or (WP_073384127.1 and WP_073384128.1)

17. IMP dehydrogenase, EC 1.1.1.205
   H2O + IMP + NAD+ → H+ + NADH + Xanthosine 5'-phosphate  (cytosol)
   Genes: WP_073376992.1 or WP_073379235.1 or WP_073383942.1 or (WP_073376992.1 and WP_073376994.1 and WP_073379748.1)

18. GMP synthase, EC 6.3.5.2
   ATP + L-Glutamine + H2O + Xanthosine 5'-phosphate → AMP + L-Glutamate + GMP + 2 H+ + Diphosphate  (cytosol)
   Genes: WP_073376975.1

19. Orotidine-5'-phosphate decarboxylase, EC 4.1.1.23
   H+ + Orotidine 5'-phosphate → CO2 + UMP  (cytosol)
   Genes: WP_073384129.1

20. Phosphoribosylaminoimidazolesuccinocarboxamide synthase, EC 6.3.2.6
   5-amino-1-(5-phospho-D-ribosyl)imidazole-4-carboxylate + L-Aspartate + ATP → (S)-2-[5-Amino-1-(5-phospho-D-ribosyl)imidazole-4-carboxamido]succinate + ADP + H+ + Phosphate  (cytosol)
   Genes: WP_073380158.1